Polypeptide chain elongation in Xylona heveae TC161

Class: Protein biosynthesis. Proteins placed by automatic annotation (unreviewed entries).

Member. Genes: L228DRAFT_219579 (A0A165HD37)
  ATP + H2O = ADP + phosphate + H(+) [RHEA:13065]
Other members. Genes: MEF1 (L228DRAFT_216385, A0A165JGZ6)
